CXXC4
Organism: Homo sapiens
Evidence: text mining, prediction, high-throughput screens or automatic expansion of pathway diagrams; not curated as such by hand
Identifier: Q9H2H0
Protein name: CXXC-type zinc finger protein 4

Text-mined or predicted regulation:
1. Transcription factors without a cited paper, each regulates transcription of CXXC4: CTCF, EGR1, FOXA1, GATA3, HNF4A, PRDM14, SOX2, TFAP2C, ZNF263 [PAZAR, DoRothEA confidence D]; EP300 [ENCODE-distal]; POU4F2 [ReMap, DoRothEA confidence D]